Mycolic acid biosynthesis - Humibacter ginsenosidimutans
KEGG pathway huw00074
Organism: Humibacter ginsenosidimutans (Prokaryotes > Bacteria > Actinomycetota > Humibacter)
The steps and any description are KEGG's general ones. This genome's genes are matched to them by orthology.
Only part of this genome's gene assignments is listed here.
Class: Metabolism > Lipid metabolism

Reactions:
Acetyl-CoA => Malonyl-CoA. ATP + Acetyl-CoA + HCO3- <=> ADP + Orthophosphate + Malonyl-CoA (R00742, EC 6.4.1.2). Catalysed by acetyl-CoA/propionyl-CoA/long-chain acyl-CoA carboxylase, biotin carboxylase, biotin carboxyl carrier protein: FPZ11_18070.
Malonyl-CoA + Acyl-carrier protein => Malonyl-[acyl-carrier protein]. Malonyl-CoA + Acyl-carrier protein <=> CoA + Malonyl-[acyl-carrier protein] (R01626, EC 2.3.1.39). Catalysed by [acyl-carrier-protein] S-malonyltransferase: FPZ11_03145.
Very-long-chain acyl-CoA => Very-long-chain alpha-carboxyacyl-CoA. ATP + Very-long-chain acyl-CoA + HCO3- <=> ADP + Orthophosphate + Very-long-chain alpha-carboxyacyl-CoA (R13256, EC 6.4.1.-). Catalysed by acetyl-CoA/propionyl-CoA/long-chain acyl-CoA carboxylase, biotin carboxylase, biotin carboxyl carrier protein: FPZ11_18070; propionyl-CoA/long-chain acyl-CoA carboxylase carboxyl transferase subunit: FPZ11_18110.
Apo-[acyl-carrier protein] => Acyl-carrier protein. CoA + Apo-[acyl-carrier protein] <=> Adenosine 3',5'-bisphosphate + Acyl-carrier protein (R01625, EC 2.7.8.7). Catalysed by holo-[acyl-carrier protein] synthase: FPZ11_09335.
